alpha-Linolenic acid metabolism in unclassified Clostridiales 5 (metagenomic species pangenome msp_0704)
Subsystem of Gut microbiome atlas model msp_0704, a genome-scale metabolic model of unclassified Clostridiales 5 (metagenomic species pangenome msp_0704). It holds 3 reactions.
The model file names no subsystems; reactions are grouped by the subsystem or pathway that their identifiers have in BiGG, VMH, KEGG or MetaCyc, so a group may be only a fragment of its pathway.

1. rxn07679, EC 4.2.1.17, 4.2.1.74
   H2O + trans-2-Enoyl-OPC8-CoA -> 3-Hydroxy-OPC8-CoA  (cytosol)

2. rxn07683, EC 4.2.1.17, 4.2.1.74
   H2O + trans-2-Enoyl-OPC6-CoA -> 3-Hydroxy-OPC6-CoA  (cytosol)

3. rxn07687, EC 4.2.1.17, 4.2.1.74
   H2O + trans-2-Enoyl-OPC4-CoA -> 3-Hydroxy-OPC4-CoA  (cytosol)